A KEGG organism pathway
Organism: Mycobacterium canettii CIPT 140070017 (Prokaryotes > Bacteria > Actinomycetota > Mycobacterium)
Genes are placed on KEGG's reference pathway by orthology. The organism may not use every step.

Reaction sequence 1:
1) Acetyl-CoA + Oxaloacetate <=> Citrate. Citrate + CoA <=> Acetyl-CoA + H2O + Oxaloacetate (R00351, EC 2.3.3.1, 2.3.3.5). Catalysed by citrate synthase: citA (BN45_20181), gltA (BN45_20188); 2-methylcitrate synthase: gltA (BN45_30181).
2) Citrate <=> Isocitrate. Citrate <=> cis-Aconitate + H2O (R01325, EC 4.2.1.3). Catalysed by aconitate hydratase A / 2-methylisocitrate dehydratase: acnA (BN45_30574). Then: Isocitrate <=> cis-Aconitate + H2O (R01900, EC 4.2.1.3). Catalysed by aconitate hydratase A / 2-methylisocitrate dehydratase: acnA. Alternatively: Citrate <=> Isocitrate (R01324, EC 4.2.1.3). Catalysed by aconitate hydratase A / 2-methylisocitrate dehydratase: acnA.
3) Isocitrate => 2-Oxoglutarate. Isocitrate + NADP+ <=> Oxalosuccinate + NADPH + H+ (R01899, EC 1.1.1.42). Catalysed by isocitrate dehydrogenase: icd (BN45_10078), icd (BN45_60383). Then: Oxalosuccinate <=> 2-Oxoglutarate + CO2 (R00268, EC 1.1.1.42). Catalysed by isocitrate dehydrogenase: icd. Alternatively: Isocitrate + NADP+ <=> 2-Oxoglutarate + CO2 + NADPH + H+ (R00267, EC 1.1.1.42). Catalysed by isocitrate dehydrogenase: icd.
4) 2-Oxoglutarate + Enzyme N6-(lipoyl)lysine => [Dihydrolipoyllysine-residue succinyltransferase] S-succinyldihydrolipoyllysine. 2-Oxoglutarate + Thiamin diphosphate <=> 3-Carboxy-1-hydroxypropyl-ThPP + CO2 (R00621, EC 1.2.4.2). Catalysed by multifunctional 2-oxoglutarate metabolism enzyme: kgd (BN45_30312). Then: 3-Carboxy-1-hydroxypropyl-ThPP + Enzyme N6-(lipoyl)lysine <=> [Dihydrolipoyllysine-residue succinyltransferase] S-succinyldihydrolipoyllysine + Thiamin diphosphate (R03316, EC 1.2.4.2). Catalysed by multifunctional 2-oxoglutarate metabolism enzyme: kgd. Alternatively: 2-Oxoglutarate + Enzyme N6-(lipoyl)lysine <=> [Dihydrolipoyllysine-residue succinyltransferase] S-succinyldihydrolipoyllysine + CO2 (R01700, EC 1.2.4.2). Catalysed by multifunctional 2-oxoglutarate metabolism enzyme: kgd.
5) [Dihydrolipoyllysine-residue succinyltransferase] S-succinyldihydrolipoyllysine <=> Succinyl-CoA + Enzyme N6-(dihydrolipoyl)lysine. Succinyl-CoA + Enzyme N6-(dihydrolipoyl)lysine <=> CoA + [Dihydrolipoyllysine-residue succinyltransferase] S-succinyldihydrolipoyllysine (R02570, EC 2.3.1.61). Catalysed by multifunctional 2-oxoglutarate metabolism enzyme: kgd.
6) Enzyme N6-(dihydrolipoyl)lysine <=> Enzyme N6-(lipoyl)lysine. Enzyme N6-(dihydrolipoyl)lysine + NAD+ <=> Enzyme N6-(lipoyl)lysine + NADH + H+ (R07618, EC 1.8.1.4). Catalysed by dihydrolipoyl dehydrogenase: lpd (BN45_10511).
  Alternative to steps 4-5: 2-Oxoglutarate <=> Succinyl-CoA. 2 Reduced ferredoxin + Succinyl-CoA + CO2 + 2 H+ <=> 2 Oxidized ferredoxin + 2-Oxoglutarate + CoA (R01197, EC 1.2.7.11, 1.2.7.3). Catalysed by 2-oxoglutarate/2-oxoacid ferredoxin oxidoreductase subunit alpha: BN45_50837; 2-oxoglutarate/2-oxoacid ferredoxin oxidoreductase subunit beta: BN45_50836.
7) Succinyl-CoA <=> Succinate. ATP + Succinate + CoA <=> ADP + Orthophosphate + Succinyl-CoA (R00405, EC 6.2.1.5). Catalysed by succinyl-CoA synthetase alpha subunit: sucD (BN45_20260); succinyl-CoA synthetase beta subunit: sucC (BN45_20259).
8) Succinate <=> Fumarate. Quinone + Succinate <=> Hydroquinone + Fumarate (R02164, EC 1.3.5.1). Catalysed by succinate dehydrogenase flavoprotein subunit: BN45_10272, sdhA (BN45_60359); succinate dehydrogenase iron-sulfur subunit: BN45_10271, sdhB (BN45_60360); succinate dehydrogenase cytochrome b subunit: sdhC (BN45_60357); succinate dehydrogenase membrane anchor subunit: sdhD (BN45_60358); succinate dehydrogenase flavoprotein subunit: frdA (BN45_40028); succinate dehydrogenase iron-sulfur subunit: frdB (BN45_40029); succinate dehydrogenase subunit C: frdC (BN45_40030); succinate dehydrogenase subunit D: frdD (BN45_40031).
9) Fumarate <=> (S)-Malate. (S)-Malate <=> Fumarate + H2O (R01082, EC 4.2.1.2). Catalysed by fumarate hydratase, class II: fum (BN45_30140).
10) (S)-Malate => Oxaloacetate. (S)-Malate + NAD+ <=> Oxaloacetate + NADH + H+ (R00342, EC 1.1.1.37). Catalysed by malate dehydrogenase: mdh (BN45_30303). Alternatively: (S)-Malate + Quinone <=> Oxaloacetate + Hydroquinone (R00361, EC 1.1.5.4). Catalysed by malate dehydrogenase (quinone): mqo (BN45_51248).

Reaction sequence 2:
1) Pyruvate + Thiamin diphosphate => 2-(alpha-Hydroxyethyl)thiamine diphosphate. Pyruvate + Thiamin diphosphate <=> 2-(alpha-Hydroxyethyl)thiamine diphosphate + CO2 (R00014, EC 1.2.4.1). Catalysed by pyruvate dehydrogenase E1 component: aceE (BN45_50573).
2) 2-(alpha-Hydroxyethyl)thiamine diphosphate + Enzyme N6-(lipoyl)lysine <=> [Dihydrolipoyllysine-residue acetyltransferase] S-acetyldihydrolipoyllysine + Thiamin diphosphate (R03270, EC 1.2.4.1). Catalysed by pyruvate dehydrogenase E1 component: aceE.
3) [Dihydrolipoyllysine-residue acetyltransferase] S-acetyldihydrolipoyllysine <=> Acetyl-CoA + Enzyme N6-(dihydrolipoyl)lysine. Acetyl-CoA + Enzyme N6-(dihydrolipoyl)lysine <=> CoA + [Dihydrolipoyllysine-residue acetyltransferase] S-acetyldihydrolipoyllysine (R02569, EC 2.3.1.12). Catalysed by pyruvate dehydrogenase E2 component (dihydrolipoyllysine-residue acetyltransferase): dlaT (BN45_50542).
  Alternative to steps 1-3: Pyruvate => Acetyl-CoA. Pyruvate + CoA + NAD+ <=> Acetyl-CoA + CO2 + NADH + H+ (R00209, EC 1.2.1.104). Catalysed by pyruvate dehydrogenase E1 component: aceE; dihydrolipoyl dehydrogenase: lpd; pyruvate dehydrogenase E2 component (dihydrolipoyllysine-residue acetyltransferase): dlaT. Alternatively: 2 Reduced ferredoxin + Acetyl-CoA + CO2 + 2 H+ <=> 2 Oxidized ferredoxin + Pyruvate + CoA (R01196, EC 1.2.7.11). Catalysed by 2-oxoglutarate/2-oxoacid ferredoxin oxidoreductase subunit alpha: BN45_50837; 2-oxoglutarate/2-oxoacid ferredoxin oxidoreductase subunit beta: BN45_50836.
4) Enzyme N6-(dihydrolipoyl)lysine <=> Enzyme N6-(lipoyl)lysine. Reaction R07618 (lpd), as in step 6 of reaction sequence 1.

Further reactions:
  Oxaloacetate => Phosphoenolpyruvate. GTP + Oxaloacetate <=> GDP + Phosphoenolpyruvate + CO2 (R00431, EC 4.1.1.32). Catalysed by phosphoenolpyruvate carboxykinase (GTP): BN45_10233.
  Oxaloacetate => Phosphoenolpyruvate. ITP + Oxaloacetate <=> IDP + Phosphoenolpyruvate + CO2 (R00726, EC 4.1.1.32). Catalysed by phosphoenolpyruvate carboxykinase (GTP): BN45_10233.
  Pyruvate => Oxaloacetate. ATP + Pyruvate + HCO3- <=> ADP + Orthophosphate + Oxaloacetate (R00344, EC 6.4.1.1). Catalysed by pyruvate carboxylase: pca (BN45_51381).

Name of this pathway: Citrate cycle (TCA cycle) - Mycobacterium canettii CIPT 140070017
KEGG pathway mcz00020
Class: Metabolism > Carbohydrate metabolism

Modules complete in this genome:
  Citrate cycle, first carbon oxidation, oxaloacetate => 2-oxoglutarate (M00010)
  Citrate cycle, second carbon oxidation, 2-oxoglutarate => oxaloacetate (M00011)
  Gluconeogenesis, oxaloacetate => fructose-6P (M00003)
  Citrate cycle (TCA cycle, Krebs cycle) (M00009)
  Pyruvate oxidation, pyruvate => acetyl-CoA (M00307)
  Methylcitrate cycle (M00982)
